Cell wall organisation > pectin > rhamnogalacturonan I > modification and degradation > alpha-L-arabinofuranosidase activities > bifunctional alpha-L-arabinofuranosidase and beta-D-xylosidase (BXL)
Petunia axillaris, MapMan bin assignment (PLAZA 5.0)

Identifier: 21.3.2.2.4.2
Parent bin: Cell wall organisation > pectin > rhamnogalacturonan I > modification and degradation > alpha-L-arabinofuranosidase activities

Genes assigned to this bin (16):
Peaxi162Scf00001g00201, Peaxi162Scf00001g00311, Peaxi162Scf00003g03636, Peaxi162Scf00041g00314, Peaxi162Scf00041g00319, Peaxi162Scf00041g00431, Peaxi162Scf00041g00432, Peaxi162Scf00041g00433, Peaxi162Scf00041g00434, Peaxi162Scf00041g00519, Peaxi162Scf00065g00029, Peaxi162Scf00126g00232, Peaxi162Scf00152g00433, Peaxi162Scf00360g00419, Peaxi162Scf00703g00230, Peaxi162Scf01623g00010
